N-acetylmuramate degradation in Flavobacterium subsaxonicum WB 4.1-42 = DSM 21790

Class: Amino-sugar metabolism. Proteins placed by automatic annotation (unreviewed entries).

Member: N-acetylmuramic acid 6-phosphate etherase (EC 4.2.1.126). Genes: murQ (Q766_01380, A0A0A2MTK5)
  N-acetyl-D-muramate 6-phosphate + H2O = N-acetyl-D-glucosamine 6-phosphate + (R)-lactate [RHEA:26410]
